CDK15: predicted functional interactions
Reactome functional interaction network. Organism: Homo sapiens.

- CDK15 has a predicted functional interaction (classifier score) with CDK14 (0.94), CDK18 (0.96).